One subsystem of EMBL GEMs Rufibacter tibetensis 1351, a genome-scale metabolic model of Rufibacter tibetensis 1351: 3 reactions and 2 genes.
The model file names no subsystems; reactions are grouped by the subsystem or pathway that their identifiers have in BiGG, VMH, KEGG or MetaCyc, so a group may be only a fragment of its pathway.

1. FORAMD, EC 3.5.1.49
   H2O + Formamide -> Formate + Ammonium  (cytosol)

2. Alpha N arabinofuranosidase
   3 H2O + Alpha L Arabinan -> 3 L-Arabinose  (extracellular space)
   Genes: WP_062543841.1

3. B phosphoglucomutase, EC 5.4.2.6
   Beta D glucose 6 phosphate <-> Beta D Glucose 1 phosphate  (cytosol)
   Genes: WP_062545570.1

Genes: WP_062543841.1, WP_062545570.1

Subsystem: Carbohydrates and related molecules